A KEGG organism pathway
Organism: Strigops habroptila (Kakapo) (Eukaryotes > Animals > Birds > Psittaciformes)
Genes are placed on KEGG's reference pathway by orthology. The organism may not use every step.

[Interactions and regulation (reference wiring, genes placed by orthology)]
- MFNG/LFNG/RFNG activates and inhibits NOTCH1/NOTCH2.
- NOTCH1/NOTCH2 activates DTX2 group (DTX2, DTX4, DTX3L, DTX1, DTX3).
- NOTCH1/NOTCH2 is linked to RBPJ/RBPJL via Notch intracellular domain.
- RBPJ/RBPJL induces expression of HES1 group (HES1, HES4, 115617536 [HES5], 115617537 [HES5]), HEY2/HEYL/HEY1 and NRARP.
- RBPJ/RBPJL binds SNW1.
- DLL4/DLL1 activates NOTCH1/NOTCH2.
- JAG1/JAG2 activates and inhibits NOTCH1/NOTCH2.
- ADAM17 activates NOTCH1/NOTCH2.
- NUMB inhibits NOTCH1/NOTCH2.
- ITCH inhibits NOTCH1/NOTCH2 by ubiquitination.
- The complex of APH1A/115619812 [APH1] + PSEN1/PSEN2 + PSENEN + NCSTN activates NOTCH1/NOTCH2.
- The complex of EP300 group (EP300, CREBBP, KAT2B, KAT2A) + MAML2/MAML3/MAML1 activates RBPJ/RBPJL.
- DVL3/DVL1 inhibits NOTCH1/NOTCH2.
- SPEN inhibits RBPJ/RBPJL.
- The complex of HDAC2/HDAC1 + CTBP2/CTBP1/115615967 [CTBP] inhibits RBPJ/RBPJL.
- HES1/HES4 inhibits RBPJ/RBPJL.
- HDAC2/HDAC1 inhibits RBPJ/RBPJL.
- The complex of HDAC2/HDAC1 + CIRSR + NCOR2 inhibits RBPJ/RBPJL.
- NRARP inhibits RBPJ/RBPJL.
- ATXN1/ATXN1L/115618948 [ATXN1] inhibits RBPJ/RBPJL.

[Genes]
- DVL3 (115612157): segment polarity protein dishevelled homolog DVL-3 isoform X1 [K02353]
- DVL1 (115617574): segment polarity protein dishevelled homolog DVL-1 isoform X1 [K02353]
- NOTCH1 (115617070): Notch 1 [K02599]
- CTBP2 (115608627): C-terminal binding protein [K04496; EC 1.1.1.428]
- CTBP1 (115610977): C-terminal binding protein [K04496; EC 1.1.1.428]
- 115615967: C-terminal binding protein [K04496; EC 1.1.1.428]
- EP300 (115605946): histone acetyltransferase p300 isoform X1 [K04498; EC 2.3.1.48]
- CREBBP (115607485): CREB-binding protein isoform X1 [K04498; EC 2.3.1.48]
- PSEN1 (115606846): presenilin 1 [K04505; EC 3.4.23.-]
- PSEN2 (115613991): presenilin 2 [K04522; EC 3.4.23.-]
- ITCH (115615104): E3 ubiquitin-protein ligase Itchy [K05632; EC 2.3.2.26]
- MFNG (115605671): beta-1,3-N-acetylglucosaminyltransferase manic fringe [K05948; EC 2.4.1.222]
- LFNG (115607142): beta-1,3-N-acetylglucosaminyltransferase lunatic fringe [K05948; EC 2.4.1.222]
- RFNG (115616603): beta-1,3-N-acetylglucosaminyltransferase radical fringe [K05948; EC 2.4.1.222]
- DLL4 (115607278): delta [K06051]
- DLL1 (115613925): delta [K06051]
- JAG1 (115609261): jagged-1 [K06052]
- RBPJ (115611007): recombining binding protein suppressor of hairless isoform X1 [K06053]
- RBPJL (115614978): recombining binding protein suppressor of hairless-like protein isoform X1 [K06053]
- HES1 (115612291): transcription factor HES-1 isoform X1 [K06054]
- HES4 (115617384): LOW QUALITY PROTEIN: transcription factor HES-4 [K06054]
- 115617536: transcription factor HES-5-like [K06055]
- 115617537: transcription factor HES-5-like [K06055]
- NUMB (115606847): numb [K06057]
- DTX2 (115601951): deltex [K06058; EC 2.3.2.27]
- DTX4 (115607099): deltex [K06058; EC 2.3.2.27]
- DTX3L (115608851): deltex [K06058; EC 2.3.2.27]
- DTX1 (115614082): deltex [K06058; EC 2.3.2.27]
- DTX3 (115618759): deltex [K06058; EC 2.3.2.27]
- ADAM17 (115609394): disintegrin and metalloproteinase domain-containing protein 17 [K06059; EC 3.4.24.86]
- MAML2 (115603702): mastermind [K06061]
- MAML3 (115610281): mastermind [K06061]
- MAML1 (115616166): mastermind [K06061]
- KAT2B (115606239): histone acetyltransferase KAT2B isoform X1 [K06062; EC 2.3.1.48]
- KAT2A (115617590): histone acetyltransferase KAT2A [K06062; EC 2.3.1.48]
- SNW1 (115606066): SNW domain-containing protein 1 [K06063]
- NCOR2 (115614370): nuclear receptor corepressor 2 isoform X1 [K06065]
- CIRSR (115608707): CBF1 interacting corepressor [K06066]
- HDAC2 (115609429): histone deacetylase 2 isoform X1 [K06067; EC 3.5.1.98]
- HDAC1 (115615866): histone deacetylase 1 [K06067; EC 3.5.1.98]
- PSENEN (115603214): presenilin enhancer 2 [K06170]
- NCSTN (115602612): nicastrin [K06171]
- APH1A (115602589): gamma-secretase subunit APH-1 [K06172]
- 115619812: gamma-secretase subunit APH-1 [K06172]
- HEY2 (115609976): hairy/enhancer-of-split related with YRPW motif protein 2 isoform X1 [K09091]
- HEYL (115616126): hairy/enhancer-of-split related with YRPW motif-like protein [K09091]
- HEY1 (115616391): hairy/enhancer-of-split related with YRPW motif protein 1 [K09091]
- NOTCH2 (115611546): Notch 2 [K20994]
- JAG2 (115607151): jagged-2 [K21635]
- ATXN1 (115607101): ataxin-1 [K23616]
- 115618948: ataxin-1 [K23616]
- ATXN1L (115619694): ataxin-1 [K23616]
- SPEN (115617431): msx2-interacting protein isoform X1 [K25100]
- NRARP (115616894): Notch-regulated ankyrin repeat-containing protein [K26480]

Name of this pathway: Notch signaling pathway - Strigops habroptila (Kakapo)
KEGG pathway shab04330
Class: Environmental Information Processing > Signal transduction
